Organism: Chenopodium quinoa
Source: MapMan bin assignment (MapMan store resource 546)

Genes assigned to this bin (1):
- aur62009997-ra

MapMan bin: Secondary metabolism > terpenoids > isoprenyl diphosphate biosynthesis > geranyl diphosphate synthase complex > regulatory subunit SSU/IDS12
Identifier: 9.1.3.1.2
Parent bin: Secondary metabolism > terpenoids > isoprenyl diphosphate biosynthesis > geranyl diphosphate synthase complex
